Glycine, serine, alanine, and threonine metabolism in Bacillus licheniformis ERR2230107
Subsystem of AGORA2 Bacillus licheniformis ERR2230107, a genome-scale metabolic model of Bacillus licheniformis ERR2230107, version 2.01. It holds 22 reactions and 25 genes.

- L-aspartate + ATP => 4-Phospho-L-aspartate + ADP in the cytosol. aspartate kinase, irreversible, encoded by ERR2230107.contigs.RAST.CDS.600 or ERR2230107.contigs.RAST.CDS.2605 or ERR2230107.contigs.RAST.CDS.4626.
- L-Aspartate 4-semialdehyde + NADP+ + phosphate <=> 4-Phospho-L-aspartate + H+ + NADPH in the cytosol. aspartate-semialdehyde dehydrogenase (EC 1.2.1.11), encoded by ERR2230107.contigs.RAST.CDS.4625.
- betaine aldehyde + H2O + NAD+ => glycine betaine + 2 H+ + NADH in the cytosol. betaine-aldehyde dehydrogenase (EC 1.2.1.8), encoded by ERR2230107.contigs.RAST.CDS.1185.
- betaine aldehyde + H2O + NADP+ => glycine betaine + 2 H+ + NADPH in the cytosol. betaine-aldehyde dehydrogenase (EC 1.2.1.8), encoded by ERR2230107.contigs.RAST.CDS.1185.
- L-homoserine + NAD+ <=> L-Aspartate 4-semialdehyde + H+ + NADH in the cytosol. homoserine dehydrogenase (NADH) (EC 1.1.1.3), encoded by ERR2230107.contigs.RAST.CDS.1040.
- L-homoserine + NADP+ <=> L-Aspartate 4-semialdehyde + H+ + NADPH in the cytosol. homoserine dehydrogenase (NADPH) (EC 1.1.1.3), encoded by ERR2230107.contigs.RAST.CDS.1040.
- ATP + L-homoserine => ADP + H+ + O-phosphonato-L-homoserine(2-) in the cytosol. homoserine kinase (EC 2.7.1.39), encoded by ERR2230107.contigs.RAST.CDS.1042.
- H2O + O-phosphonato-L-homoserine(2-) => phosphate + L-threonine in the cytosol. Threonine Synthase (EC 4.2.3.1), encoded by ERR2230107.contigs.RAST.CDS.1041 or ERR2230107.contigs.RAST.CDS.2358.
- NAD+ + L-threonine => L-2-amino-3-oxobutanoic acid + H+ + NADH in the cytosol. L-threonine dehydrogenase (EC 1.1.1.103), encoded by ERR2230107.contigs.RAST.CDS.4648.
- Acetyl-CoA + Glycine <=> L-2-amino-3-oxobutanoic acid + CoA in the cytosol. glycine C-acetyltransferase (EC 2.3.1.29), encoded by ERR2230107.contigs.RAST.CDS.4649.
- L-threonine => 2-Oxobutanoate + Ammonium in the cytosol. L-Threonine Deaminase (EC 4.3.1.19), encoded by ERR2230107.contigs.RAST.CDS.2997.
- 3-Phospho-D-glycerate + NAD+ <=> 3-phosphonatooxypyruvate(3-) + H+ + NADH in the cytosol. 3-Phospho-D-glycerateNAD+ 2-oxidoreductase (EC 1.1.1.95), encoded by ERR2230107.contigs.RAST.CDS.35 or ERR2230107.contigs.RAST.CDS.3717 or ERR2230107.contigs.RAST.CDS.3234.
- 3-phosphonatooxypyruvate(3-) + L-glutamate => 2-Oxoglutarate + O-Phospho-L-serine in the cytosol. Phosphoserine Transaminase (EC 2.6.1.52), encoded by ERR2230107.contigs.RAST.CDS.3879.
- H2O + O-Phospho-L-serine => phosphate + L-serine in the cytosol. Phosphoserine Phosphatase (L-Serine) (EC 3.1.3.3), encoded by ERR2230107.contigs.RAST.CDS.2052.
- L-serine + 5,6,7,8-Tetrahydrofolate => Glycine + H2O + 5,10-Methylenetetrahydrofolate in the cytosol. glycine hydroxymethyltransferase, encoded by ERR2230107.contigs.RAST.CDS.3584.
- Glycine + H+ + Lipoylprotein => S-Aminomethyldihydrolipoylprotein + CO2 in the cytosol. glycine-cleavage complex (EC 1.4.4.2), encoded by ERR2230107.contigs.RAST.CDS.2204 or ERR2230107.contigs.RAST.CDS.2205.
- S-Aminomethyldihydrolipoylprotein + 5,6,7,8-Tetrahydrofolate => Dihydrolipolprotein + 5,10-Methylenetetrahydrofolate + Ammonium in the cytosol. glycine cleavage complex (EC 2.1.2.10), encoded by ERR2230107.contigs.RAST.CDS.2206 and ERR2230107.contigs.RAST.CDS.1482.
- Dihydrolipolprotein + NAD+ => H+ + Lipoylprotein + NADH in the cytosol. glycine-cleavage complex (EC 1.8.1.4), encoded by (unknown gene and ERR2230107.contigs.RAST.CDS.1482) or (ERR2230107.contigs.RAST.CDS.1482 and ERR2230107.contigs.RAST.CDS.2204 and ERR2230107.contigs.RAST.CDS.2205).
- Pyruvate + L-serine <=> L-alanine + 3-hydroxypyruvate in the cytosol. serine-pyruvate aminotransferase (EC 2.6.1.51), encoded by ERR2230107.contigs.RAST.CDS.1450 and ERR2230107.contigs.RAST.CDS.1450.
- H+ + 3-hydroxypyruvate + NADH <=> D-glycerate + NAD+ in the cytosol. glycerate dehydrogenase (EC 1.1.1.29), encoded by ERR2230107.contigs.RAST.CDS.3345 or ERR2230107.contigs.RAST.CDS.1039.
- H+ + 3-hydroxypyruvate + NADPH <=> D-glycerate + NADP+ in the cytosol. Glycerate dehydrogenase (NADP) (EC 1.1.1.79, 1.1.1.81), encoded by ERR2230107.contigs.RAST.CDS.1039 or ERR2230107.contigs.RAST.CDS.3345.
- H2O + D-O-Phosphoserine => phosphate + D-serine in the cytosol. phosphoserine phosphatase (d_Serine) (EC 3.1.3.3), encoded by ERR2230107.contigs.RAST.CDS.2052.